Organism: Vibrio caribbeanicus ATCC BAA-2122. Proteins placed by automatic annotation (unreviewed entries).

Member: 3-hydroxyisobutyrate dehydrogenase (EC 1.1.1.31). Genes: VIBC2010_17120 (E3BME8)
  3-hydroxy-2-methylpropanoate + NAD(+) = 2-methyl-3-oxopropanoate + NADH + H(+) [RHEA:17681]

Pathway: L-valine degradation (amino-acid degradation) in Vibrio caribbeanicus ATCC BAA-2122.
